IMP biosynthesis via de novo pathway in Gracilibacillus kekensis

Class: Purine metabolism. Proteins placed by automatic annotation (unreviewed entries).

Sub-pathway: IMP from 5-formamido-1-(5-phospho-D-ribosyl)imidazole-4-carboxamide
Step 1 of 1: IMP cyclohydrolase (EC 3.5.4.10); phosphoribosylaminoimidazolecarboxamide formyltransferase (EC 2.1.2.3). Genes: purH (SAMN05216179_2927, A0A1M7Q9J6)
  IMP + H2O = 5-formamido-1-(5-phospho-D-ribosyl)imidazole-4-carboxamide [RHEA:18445]
  (6R)-10-formyltetrahydrofolate + 5-amino-1-(5-phospho-beta-D-ribosyl)imidazole-4-carboxamide = 5-formamido-1-(5-phospho-D-ribosyl)imidazole-4-carboxamide + (6S)-5,6,7,8-tetrahydrofolate [RHEA:22192]

Sub-pathway: N(1)-(5-phospho-D-ribosyl)glycinamide from 5-phospho-alpha-D-ribose 1-diphosphate
Step 1 of 2: amidophosphoribosyltransferase (EC 2.4.2.14). Genes: purF (SAMN05216179_2924, A0A1M7Q9P6)
  5-phospho-beta-D-ribosylamine + L-glutamate + diphosphate = 5-phospho-alpha-D-ribose 1-diphosphate + L-glutamine + H2O [RHEA:14905]
Step 2 of 2: phosphoribosylamine--glycine ligase (EC 6.3.4.13). Genes: purD (SAMN05216179_2928, A0A1M7Q968)
  5-phospho-beta-D-ribosylamine + glycine + ATP = N(1)-(5-phospho-beta-D-ribosyl)glycinamide + ADP + phosphate + H(+) [RHEA:17453]

Sub-pathway: N(2)-formyl-N(1)-(5-phospho-D-ribosyl)glycinamide from N(1)-(5-phospho-D-ribosyl)glycinamide (10-formyl THF route)
Step 1 of 1: phosphoribosylglycinamide formyltransferase 1 (EC 2.1.2.2). Genes: purN (SAMN05216179_2926, A0A1M7Q9I1)
  N(1)-(5-phospho-beta-D-ribosyl)glycinamide + (6R)-10-formyltetrahydrofolate = N(2)-formyl-N(1)-(5-phospho-beta-D-ribosyl)glycinamide + (6S)-5,6,7,8-tetrahydrofolate + H(+) [RHEA:15053]

Sub-pathway: 5-amino-1-(5-phospho-D-ribosyl)imidazole from N(2)-formyl-N(1)-(5-phospho-D-ribosyl)glycinamide
Step 1 of 2: phosphoribosylformylglycinamidine synthase (EC 6.3.5.3). Genes: purS (SAMN05216179_2921, A0A1M7Q8Y1), purL (SAMN05216179_2923, A0A1M7Q9N5)
  N(2)-formyl-N(1)-(5-phospho-beta-D-ribosyl)glycinamide + L-glutamine + ATP + H2O = 2-formamido-N(1)-(5-O-phospho-beta-D-ribosyl)acetamidine + L-glutamate + ADP + phosphate + H(+) [RHEA:17129]
Step 1 of 2: phosphoribosylformylglycinamidine synthase (EC 6.3.5.3); glutaminase (EC 3.5.1.2). Genes: purQ (SAMN05216179_2922, A0A1M7Q9A2)
  N(2)-formyl-N(1)-(5-phospho-beta-D-ribosyl)glycinamide + L-glutamine + ATP + H2O = 2-formamido-N(1)-(5-O-phospho-beta-D-ribosyl)acetamidine + L-glutamate + ADP + phosphate + H(+) [RHEA:17129]
  L-glutamine + H2O = L-glutamate + NH4(+) [RHEA:15889]
Step 2 of 2: phosphoribosylformylglycinamidine cyclo-ligase (EC 6.3.3.1). Genes: purM (SAMN05216179_2925, A0A1M7Q9H4)
  2-formamido-N(1)-(5-O-phospho-beta-D-ribosyl)acetamidine + ATP = 5-amino-1-(5-phospho-beta-D-ribosyl)imidazole + ADP + phosphate + H(+) [RHEA:23032]

Sub-pathway: 5-amino-1-(5-phospho-D-ribosyl)imidazole-4-carboxylate from 5-amino-1-(5-phospho-D-ribosyl)imidazole (N5-CAIR route)
Step 1 of 2: 5-(carboxyamino)imidazole ribonucleotide synthase (EC 6.3.4.18). Genes: purK (SAMN05216179_2918, A0A1M7Q8X9)
  5-amino-1-(5-phospho-beta-D-ribosyl)imidazole + hydrogencarbonate + ATP = 5-carboxyamino-1-(5-phospho-D-ribosyl)imidazole + ADP + phosphate + 2 H(+) [RHEA:19317]
Step 2 of 2: 5-(carboxyamino)imidazole ribonucleotide mutase (EC 5.4.99.18). Genes: purE (SAMN05216179_2917, A0A1M7Q8L1)
  5-carboxyamino-1-(5-phospho-D-ribosyl)imidazole + H(+) = 5-amino-1-(5-phospho-D-ribosyl)imidazole-4-carboxylate [RHEA:13193]

Sub-pathway: 5-amino-1-(5-phospho-D-ribosyl)imidazole-4-carboxamide from 5-amino-1-(5-phospho-D-ribosyl)imidazole-4-carboxylate
Step 1 of 2: phosphoribosylaminoimidazolesuccinocarboxamide synthase (EC 6.3.2.6). Genes: purC (SAMN05216179_2920, A0A1M7Q8X1)
  5-amino-1-(5-phospho-D-ribosyl)imidazole-4-carboxylate + L-aspartate + ATP = (2S)-2-[5-amino-1-(5-phospho-beta-D-ribosyl)imidazole-4-carboxamido]succinate + ADP + phosphate + 2 H(+) [RHEA:22628]
Step 2 of 2: adenylosuccinate lyase (EC 4.3.2.2). Genes: SAMN05216179_2919 (A0A1M7Q8Y6)
  (2S)-2-[5-amino-1-(5-phospho-beta-D-ribosyl)imidazole-4-carboxamido]succinate = 5-amino-1-(5-phospho-beta-D-ribosyl)imidazole-4-carboxamide + fumarate [RHEA:23920]
  N(6)-(1,2-dicarboxyethyl)-AMP = fumarate + AMP [RHEA:16853]

Sub-pathway: formate from 10-formyl-5,6,7,8-tetrahydrofolate
Step 1 of 1: formyltetrahydrofolate deformylase (EC 3.5.1.10). Genes: purU (SAMN05216179_0872, A0A1M7KX53)
  (6R)-10-formyltetrahydrofolate + H2O = (6S)-5,6,7,8-tetrahydrofolate + formate + H(+) [RHEA:19833]
